# O-Antigen nucleotide sugar biosynthesis - Janthinobacterium svalbardensis
KEGG pathway jsv00541
Organism: Janthinobacterium svalbardensis (Prokaryotes > Bacteria > Betaproteobacteria > Janthinobacterium)
Derived from the reference map by orthology, which does not show that the pathway is active here.
Class: Metabolism > Glycan biosynthesis and metabolism

CMP-KDO biosynthesis, ribulose-5P => CMP-KDO (module M00063, complete in this genome):
(1) D-Ribulose 5-phosphate <=> D-Arabinose 5-phosphate. D-Arabinose 5-phosphate <=> D-Ribulose 5-phosphate (R01530, EC 5.3.1.13). Catalysed by arabinose-5-phosphate isomerase: CNX70_03655.
(2) D-Arabinose 5-phosphate => 3-Deoxy-D-manno-octulosonate 8-phosphate. 3-Deoxy-D-manno-octulosonate 8-phosphate + Orthophosphate <=> Phosphoenolpyruvate + D-Arabinose 5-phosphate + H2O (R03254, EC 2.5.1.55). Catalysed by 2-dehydro-3-deoxyphosphooctonate aldolase (KDO 8-P synthase): CNX70_22935.
(3) 3-Deoxy-D-manno-octulosonate 8-phosphate => 3-Deoxy-D-manno-octulosonate. 3-Deoxy-D-manno-octulosonate 8-phosphate + H2O <=> 3-Deoxy-D-manno-octulosonate + Orthophosphate (R03350, EC 3.1.3.45). Catalysed by 3-deoxy-D-manno-octulosonate 8-phosphate phosphatase (KDO 8-P phosphatase): CNX70_03660.
(4) 3-Deoxy-D-manno-octulosonate => CMP-3-deoxy-D-manno-octulosonate. CTP + 3-Deoxy-D-manno-octulosonate <=> Diphosphate + CMP-3-deoxy-D-manno-octulosonate (R03351, EC 2.7.7.38). Catalysed by 3-deoxy-manno-octulosonate cytidylyltransferase (CMP-KDO synthetase): CNX70_08440.

dTDP-L-Rha biosynthesis, Glc-1P => dTDP-L-Rha (module M00793, complete in this genome):
(1) D-Glucose 1-phosphate => dTDP-glucose. dTTP + D-Glucose 1-phosphate <=> Diphosphate + dTDP-glucose (R02328, EC 2.7.7.24). Catalysed by glucose-1-phosphate thymidylyltransferase: rfbA (CNX70_24655), rfbA (CNX70_26910).
(2) dTDP-glucose => dTDP-4-oxo-6-deoxy-D-glucose. dTDP-glucose <=> dTDP-4-oxo-6-deoxy-D-glucose + H2O (R06513, EC 4.2.1.46). Catalysed by dTDP-glucose 4,6-dehydratase: rfbB (CNX70_24660), rfbB (CNX70_26905).
(3) dTDP-4-oxo-6-deoxy-D-glucose <=> dTDP-4-dehydro-beta-L-rhamnose (R06514, EC 5.1.3.13). Catalysed by dTDP-4-dehydrorhamnose 3,5-epimerase: rfbC (CNX70_24650), rfbC (CNX70_26915).
(4) dTDP-4-dehydro-beta-L-rhamnose => dTDP-L-rhamnose. dTDP-L-rhamnose + NADP+ <=> dTDP-4-dehydro-beta-L-rhamnose + NADPH + H+ (R02777, EC 1.1.1.133). Catalysed by dTDP-4-dehydrorhamnose reductase: rfbD (CNX70_24645).

UDP-GalNAcA biosynthesis, UDP-GlcNAc => UDP-GalNAcA (module M01036, complete in this genome):
(1) UDP-N-acetyl-alpha-D-glucosamine => UDP-N-acetyl-2-amino-2-deoxy-D-glucuronate. UDP-N-acetyl-alpha-D-glucosamine + 2 NAD+ + H2O <=> UDP-N-acetyl-2-amino-2-deoxy-D-glucuronate + 2 NADH + 2 H+ (R00421, EC 1.1.1.136). Catalysed by UDP-N-acetyl-D-glucosamine/UDP-N-acetyl-D-galactosamine dehydrogenase: CNX70_15670.
(2) UDP-N-acetyl-2-amino-2-deoxy-D-glucuronate <=> UDP-N-acetyl-D-galactosaminuronic acid (R08706, EC 5.1.3.45). Catalysed by UDP-N-acetylglucosamine/UDP-N-acetyl-alpha-D-glucosaminouronate 4-epimerase: CNX70_15665.
(3) From the substrate of step 1: UDP-N-acetyl-alpha-D-glucosamine <=> UDP-N-acetyl-D-galactosamine (R00418, EC 5.1.3.7). Catalysed by UDP-N-acetylglucosamine/UDP-N-acetyl-alpha-D-glucosaminouronate 4-epimerase: CNX70_15665.
(4) UDP-N-acetyl-D-galactosamine => UDP-N-acetyl-D-galactosaminuronic acid. UDP-N-acetyl-D-galactosamine + 2 NAD+ + H2O <=> UDP-N-acetyl-D-galactosaminuronic acid + 2 NADH + 2 H+ (R06894, EC 1.1.1.-). Catalysed by UDP-N-acetyl-D-glucosamine/UDP-N-acetyl-D-galactosamine dehydrogenase: CNX70_15670.

ADP-LDmanHep biosynthesis, sedoheptulose-7P => ADP-LDmanHep (module M00064, partly present):
(1) Sedoheptulose 7-phosphate <=> D-glycero-beta-D-manno-Heptose 7-phosphate (R05645, EC 5.3.1.28). Catalysed by D-sedoheptulose 7-phosphate isomerase: CNX70_01040.
(2) D-glycero-beta-D-manno-Heptose 7-phosphate => D-glycero-beta-D-manno-Heptose 1,7-bisphosphate. ATP + D-glycero-beta-D-manno-Heptose 7-phosphate <=> ADP + D-glycero-beta-D-manno-Heptose 1,7-bisphosphate (R05646, EC 2.7.1.167). Catalysed by D-glycero-beta-D-manno-heptose-7-phosphate kinase: rfaE1 (CNX70_08205).
(3) D-glycero-beta-D-manno-Heptose 1,7-bisphosphate => D-glycero-beta-D-manno-Heptose 1-phosphate. D-glycero-beta-D-manno-Heptose 1,7-bisphosphate + H2O <=> D-glycero-beta-D-manno-Heptose 1-phosphate + Orthophosphate (R05647, EC 3.1.3.82). Catalysed by D-glycero-D-manno-heptose 1,7-bisphosphate phosphatase: CNX70_25230.
(4) D-glycero-beta-D-manno-Heptose 1-phosphate => ADP-D-glycero-beta-D-manno-heptose. ATP + D-glycero-beta-D-manno-Heptose 1-phosphate <=> Diphosphate + ADP-D-glycero-beta-D-manno-heptose (R05644, EC 2.7.7.70). Catalysed by D-glycero-beta-D-manno-heptose 1-phosphate adenylyltransferase: rfaE2 (CNX70_05370).
(5) ADP-D-glycero-beta-D-manno-heptose => ADP-L-glycero-beta-D-manno-heptose. Reaction R05176. No gene is listed for this step.

Und-P-alpha-L-Ara4N biosynthesis, UDP-Glc => UDP-L-Ara4FN => Und-P-alpha-L-Ara4N (module M00761, partly present):
(1) UDP-glucose => UDP-glucuronate. UDP-glucose + H2O + 2 NAD+ <=> UDP-glucuronate + 2 NADH + 2 H+ (R00286, EC 1.1.1.22). Catalysed by UDPglucose 6-dehydrogenase: CNX70_08200.
(2) UDP-glucuronate => UDP-L-Ara4O. Reaction R07658. No gene is listed for this step.
(3) UDP-L-Ara4O => UDP-L-Ara4N. Reaction R07659. No gene is listed for this step.
(4) UDP-L-Ara4N => UDP-L-Ara4FN. Reaction R07660. No gene is listed for this step.
(5) UDP-L-Ara4FN => Undecaprenyl phosphate alpha-L-Ara4FN. UDP-L-Ara4FN + di-trans,poly-cis-Undecaprenyl phosphate <=> Undecaprenyl phosphate alpha-L-Ara4FN + UDP (R07661, EC 2.4.2.53). Catalysed by undecaprenyl-phosphate 4-deoxy-4-formamido-L-arabinose transferase: CNX70_22180.
(6) Undecaprenyl phosphate alpha-L-Ara4FN => Undecaprenyl phosphate alpha-L-Ara4N. Undecaprenyl phosphate alpha-L-Ara4FN + H2O <=> Undecaprenyl phosphate alpha-L-Ara4N + Formate (R07662, EC 3.5.1.-). Catalysed by undecaprenyl phosphate-alpha-L-ara4FN deformylase: CNX70_22195.

GDP-DDmanHep biosynthesis, sedoheptulose-7P => GDP-DDmanHep (module M01028, partly present):
(1) Sedoheptulose 7-phosphate <=> D-glycero-alpha-D-manno-Heptose 7-phosphate (R09769, EC 5.3.1.28). Catalysed by D-sedoheptulose 7-phosphate isomerase: CNX70_01040.
(2) D-glycero-alpha-D-manno-Heptose 7-phosphate => D-glycero-alpha-D-manno-Heptose 1,7-bisphosphate. Reaction R09770. No gene is listed for this step.
(3) D-glycero-alpha-D-manno-Heptose 1,7-bisphosphate => D-glycero-alpha-D-manno-Heptose 1-phosphate. D-glycero-alpha-D-manno-Heptose 1,7-bisphosphate + H2O <=> D-glycero-alpha-D-manno-Heptose 1-phosphate + Orthophosphate (R09771, EC 3.1.3.83). Catalysed by D-glycero-D-manno-heptose 1,7-bisphosphate phosphatase: CNX70_25230.
(4) D-glycero-alpha-D-manno-Heptose 1-phosphate => GDP-D-glycero-alpha-D-manno-heptose. Reaction R09772. No gene is listed for this step.

Further reactions:
  CDP-4-dehydro-6-deoxy-D-glucose => CDP-4-dehydro-3,6-dideoxy-D-glucose. CDP-4-dehydro-3,6-dideoxy-D-glucose + NAD+ + H2O <=> CDP-4-dehydro-6-deoxy-D-glucose + NADH + H+ (R03391, EC 1.17.1.1). Catalysed by CDP-4-dehydro-6-deoxyglucose reductase, E3: CNX70_07310.
  CDP-4-dehydro-6-deoxy-D-glucose => CDP-4-dehydro-3,6-dideoxy-D-glucose. CDP-4-dehydro-3,6-dideoxy-D-glucose + NADP+ + H2O <=> CDP-4-dehydro-6-deoxy-D-glucose + NADPH + H+ (R03392, EC 1.17.1.1). Catalysed by CDP-4-dehydro-6-deoxyglucose reductase, E3: CNX70_07310.
  dTDP-4-oxo-6-deoxy-D-glucose => dTDP-4-amino-4,6-dideoxy-D-glucose. dTDP-4-amino-4,6-dideoxy-D-glucose + 2-Oxoglutarate <=> dTDP-4-oxo-6-deoxy-D-glucose + L-Glutamate (R02773, EC 2.6.1.33). Catalysed by dTDP-4-amino-4,6-dideoxy-D-glucose transaminase: CNX70_13255.
  UDP-N-acetyl-alpha-D-glucosamine <=> UDP-N-acetyl-D-mannosamine (R00420, EC 5.1.3.14). Catalysed by UDP-N-acetylglucosamine 2-epimerase (non-hydrolysing): CNX70_15715.
  D-Mannose 1-phosphate <=> GDP-mannose. GTP + D-Mannose 1-phosphate <=> Diphosphate + GDP-mannose (R00885, EC 2.7.7.13). Catalysed by mannose-1-phosphate guanylyltransferase / mannose-6-phosphate isomerase: CNX70_08620, CNX70_26895.
  D-Glucose 1-phosphate <=> UDP-glucose. UTP + D-Glucose 1-phosphate <=> Diphosphate + UDP-glucose (R00289, EC 2.7.7.9). Catalysed by UTP--glucose-1-phosphate uridylyltransferase: galU (CNX70_13515); UTP---glucose-1-phosphate uridylyltransferase: CNX70_08615.
  N-Acetyl-alpha-D-glucosamine 1-phosphate => UDP-N-acetyl-alpha-D-glucosamine. UTP + N-Acetyl-alpha-D-glucosamine 1-phosphate <=> Diphosphate + UDP-N-acetyl-alpha-D-glucosamine (R00416, EC 2.7.7.23). Catalysed by bifunctional UDP-N-acetylglucosamine pyrophosphorylase / glucosamine-1-phosphate N-acetyltransferase: glmU (CNX70_01535).

Modules complete in this genome:
  CMP-KDO biosynthesis, ribulose-5P => CMP-KDO (M00063)
  dTDP-L-Rha biosynthesis, Glc-1P => dTDP-L-Rha (M00793)
  UDP-GalNAcA biosynthesis, UDP-GlcNAc => UDP-GalNAcA (M01036)
